Bv3_064340_tspo targets
Beta vulgaris, PlantRegMap

Method: promoter scan with the factor's binding motif, no further support

Genes with the motif in their promoter (499):
Bv1_000170_efnn, Bv1_000290_dnyg, Bv1_000350_fwtz, Bv1_000740_fkrd, Bv1_000860_kkwz, Bv1_001500_zhap, Bv1_001650_forz, Bv1_002930_zhjk, Bv1_003290_jfmn, Bv1_003330_taqr, Bv1_003830_xsti, Bv1_004060_xhfp, Bv1_004410_iamy, Bv1_004860_eusz, Bv1_007211z20, Bv1_007840_ynwt, Bv1_008030_iwow, Bv1_008630_pooe, Bv1_009160_wiwh, Bv1_009920_usfs, Bv1_010050_cmpi, Bv1_011000_hqto, Bv1_012120_kaqn, Bv1_012170_rqfh, Bv1_012240_pixh,
Bv1_012920_jdxy, Bv1_013850_ocyg, Bv1_014860_zcyp, Bv1_019100_rauo, Bv1_019210_hamc, Bv1_019310_inyc, Bv1_021300_runx, Bv1_022170_nqfi, Bv2_023560_hukh, Bv2_023750_ksrc, Bv2_024040_gkaf, Bv2_024060_rayu, Bv2_024080_gqok, Bv2_024520_zgac, Bv2_025040_yezx, Bv2_025590_xtkd, Bv2_025960_kuxy, Bv2_026500_swcr, Bv2_027740_mkhw, Bv2_028450_ijnn, Bv2_028470_auqs, Bv2_028590_ydxq, Bv2_030260_fudp, Bv2_030580_yqaq, Bv2_030970_mpjm,
Bv2_031670_fkri, Bv2_031780_hasc, Bv2_032640_zkqr, Bv2_033470_tjfw, Bv2_033700_csii, Bv2_034940_fkdk, Bv2_035650_mwez, Bv2_036070_guxr, Bv2_036180_izat, Bv2_036540_cndz, Bv2_036800_ygek, Bv2_038510_ariz, Bv2_038630_zdog, Bv2_039040_xnjk, Bv2_039100_tqks, Bv2_039260_twdq, Bv2_039551z524, Bv2_039811z538, Bv2_040120_xfin, Bv2_040200_zwdc, Bv2_041680_wkqr, Bv2_042580_eyup, Bv2_042600_xykh, Bv2_042640_qucy, Bv2_046931z647,
Bv2_047220_zjpj, Bv2_047900_swzg, Bv3_049500_swjs, Bv3_049540_tffq, Bv3_051330_oqsu, Bv3_051960_ggyu, Bv3_052420_adse, Bv3_053490_ipgs, Bv3_054490_sypi, Bv3_054530_quqt, Bv3_054541z695, Bv3_054910_zmii, Bv3_055590_wkkm, Bv3_056450_iixp, Bv3_058161z745, Bv3_059440_hkkt, Bv3_059670_ddmx, Bv3_059930_rpsg, Bv3_062270_hnpf, Bv3_062850_sscp, Bv3_063280_djwa, Bv3_063510_aeta, Bv3_064050_dwac, Bv3_064610_wohd, Bv3_064620_nccc,
Bv3_064630_wcnz, Bv3_064830_zgod, Bv3_065800_axsn, Bv3_066500_dtjp, Bv3_067510_mirg, Bv3_068390_yuzh, Bv3_068460_krzm, Bv3_069700_audu, Bv3_070000_pqrk, Bv3_070710_awjy, Bv3_070810_ppzx, Bv4_071410_jrds, Bv4_072150_ucdn, Bv4_072670_namy, Bv4_072930_rjoj, Bv4_073020_jyyz, Bv4_074130_qpwo, Bv4_074710_dczw, Bv4_074990_pnok, Bv4_075060_akem, Bv4_075220_usks, Bv4_075930_auyq, Bv4_076480_tnwx, Bv4_077090_iome, Bv4_077450_puxj,
Bv4_078770_mxad, Bv4_079710_piio, Bv4_080120_krou, Bv4_080560_eogg, Bv4_081511z977, Bv4_081661z978, Bv4_081940_ocyp, Bv4_081950_zzuf, Bv4_082260_dzqn, Bv4_082380_sgsy, Bv4_083040_yyiy, Bv4_083220_jyko, Bv4_083340_imzo, Bv4_083420_ncro, Bv4_083470_nphg, Bv4_084100_eume, Bv4_084410_nddf, Bv4_084740_hqpd, Bv4_084990_zsgn, Bv4_085200_yzxa, Bv4_086380_owor, Bv4_087580_pskn, Bv4_087610_utrq, Bv4_087630_icdw, Bv4_089080_onui,
Bv4_090440_rkwg, Bv4_090900_awhf, Bv4_090990_rsjk, Bv4_091000_ihfr, Bv4_091040_cyuu, Bv4_091160_zfua, Bv4_091360_cztr, Bv4_091770_dzuy, Bv4_092180_rqfk, Bv4_093230_oruy, Bv4_093290_iqfg, Bv4_093300_qxwj, Bv4_093770_ynxj, Bv4_093861z1187, Bv4_094220_rmff, Bv4_094290_jgpp, Bv4_094590_jftx, Bv4_096870_ehkf, Bv4_096910_zefd, Bv4_096960_cpou, Bv4_097140_pgmd, Bv4_097250_ugkr, Bv5_097940_rkrz, Bv5_098101z1312, Bv5_098740_ttwu,
Bv5_099920_hwtr, Bv5_100580_tdod, Bv5_101450_jeey, Bv5_101800_htur, Bv5_102130_wnsu, Bv5_102570_qgiz, Bv5_103210_piuk, Bv5_103420_aosw, Bv5_104131z1347, Bv5_104280_znkk, Bv5_106230_xijh, Bv5_106660_zxzc, Bv5_106870_saaw, Bv5_107370_rsxd, Bv5_108011z1411, Bv5_108580_jypk, Bv5_108640_czuy, Bv5_108660_zayc, Bv5_109200_tiia, Bv5_109510_qgmu, Bv5_109641z1445, Bv5_111310_qxks, Bv5_111571z1537, Bv5_111951z1548, Bv5_112190_xiui,
Bv5_112210_piqp, Bv5_112471z1571, Bv5_112660_moie, Bv5_113051z1601, Bv5_114540_xkts, Bv5_114550_iote, Bv5_114960_icdk, Bv5_115470_iiod, Bv5_115961z1639, Bv5_116150_enkg, Bv5_117060_pcwk, Bv5_117150_sezg, Bv5_117760_jceh, Bv5_117970_dysp, Bv5_118800_duaq, Bv5_120160_jpsi, Bv5_120910_fhyr, Bv5_123781z1676, Bv5_123870_tgrg, Bv5_124050_iyue, Bv5_124960_pdgq, Bv5_125020_pjpi, Bv5_125150_kppp, Bv5_125270_ohkk, Bv5_125340_zass,
Bv5_125980_zopa, Bv5_126310_pxdz, Bv5_126641z1776, Bv5_127060_wgsx, Bv6_127890_ngne, Bv6_128450_onnj, Bv6_128580_nrgg, Bv6_129660_awud, Bv6_130080_hpsz, Bv6_131120_tkyo, Bv6_131210_rmnx, Bv6_131280_isft, Bv6_131720_jqqk, Bv6_132120_uwxc, Bv6_132600_isrd, Bv6_132650_cqgk, Bv6_133990_ankm, Bv6_134200_sokt, Bv6_134681z1818, Bv6_135300_ueoo, Bv6_135540_zzix, Bv6_135620_ncyn, Bv6_135640_axyg, Bv6_136890_dsgd, Bv6_137161z1834,
Bv6_137210_joyw, Bv6_137520_ehht, Bv6_138080_ofqk, Bv6_138410_upxu, Bv6_138631z1858, Bv6_138980_ctxx, Bv6_139331z1867, Bv6_139350_iwuj, Bv6_139681z1879, Bv6_139690_ahhg, Bv6_139980_qgth, Bv6_143490_amuj, Bv6_143860_zgan, Bv6_144260_emxd, Bv6_144980_fnkk, Bv6_145290_qake, Bv6_145300_jsin, Bv6_145310_mqfw, Bv6_145510_jrge, Bv6_145610_pwxj, Bv6_146400_eswg, Bv6_146900_ffhr, Bv6_147000_egni, Bv6_147020_ocgc, Bv6_147080_rhym,
Bv6_147270_mizt, Bv6_147671z2162, Bv6_147841z2164, Bv6_148060_euzf, Bv6_148240_ajye, Bv6_149170_yuai, Bv6_149650_ynxq, Bv6_152080_qhfm, Bv6_152720_gwhp, Bv6_152970_ygjo, Bv6_153560_keep, Bv6_153640_qsgf, Bv6_153650_mgwn, Bv6_154010_aich, Bv6_154340_ouza, Bv6_155430_mfkk, Bv6_155751z2229, Bv7_157531z2277, Bv7_157820_ptyq, Bv7_157910_aooc, Bv7_158020_ikrc, Bv7_160560_rhfn, Bv7_160600_gcyy, Bv7_160750_tjnx, Bv7_161150_umtk,
Bv7_161801z2329, Bv7_162170_cqnr, Bv7_163260_qrns, Bv7_163401z2366, Bv7_165350_zxxg, Bv7_165370_xgun, Bv7_165480_prjg, Bv7_165550_ptto, Bv7_167090_ttay, Bv7_167351z2548, Bv7_167370_hxew, Bv7_167440_jfxh, Bv7_167520_jony, Bv7_167660_qsnu, Bv7_168380_ahfn, Bv7_168390_patx, Bv7_169240_amaa, Bv7_169400_jzdq, Bv7_169530_xazr, Bv7_169901z2585, Bv7_170520_ktic, Bv7_171350_paia, Bv7_171931z2595, Bv7_172080_dkdu, Bv7_172350_uupo,
Bv7_172580_stza, Bv7_172830_cntw, Bv7_173330_nupg, Bv7_174520_gnot, Bv7_175850_efks, Bv7_175860_rdtw, Bv7_176980_yfji, Bv7_177030_ccug, Bv7_177090_aaco, Bv7_177110_dcmt, Bv7_177550_msnq, Bv7_178580_waxn, Bv7_179381z2658, Bv7_179700_sicn, Bv7_179800_jtan, Bv7_180000_eoqx, Bv7_180130_aywc, Bv7_180770_rgad, Bv8_181040_gqru, Bv8_181450_xwjz, Bv8_181530_fpga, Bv8_182310_hgus, Bv8_182570_yfeo, Bv8_182970_ztkc, Bv8_183560_pofo,
Bv8_184790_ygxh, Bv8_185901z2735, Bv8_185940_xmhg, Bv8_186210_hitf, Bv8_187930_xhce, Bv8_188110_mcho, Bv8_188140_iwdd, Bv8_188541z2844, Bv8_188700_tujs, Bv8_189070_gcxn, Bv8_189691z2881, Bv8_190230_jxhi, Bv8_190250_nxyi, Bv8_190331z2902, Bv8_191031z2910, Bv8_191110_kfqo, Bv8_191450_rzyi, Bv8_191840_mqrg, Bv8_192650_pusu, Bv8_192740_xrrc, Bv8_192880_cyec, Bv8_193010_yixe, Bv8_193480_cfhc, Bv8_193780_qoko, Bv8_194050_xddr,
Bv8_194140_zrqo, Bv8_195240_dpnt, Bv8_195250_eeyi, Bv8_196270_ramp, Bv8_196490_zdye, Bv8_198140_dhpx, Bv8_199010_hfkh, Bv8_200780_mszu, Bv8_201280_ekjt, Bv8_201390_ozzg, Bv8_201530_ezrh, Bv9_202230_wjfe, Bv9_202450_cuiz, Bv9_202760_rpqw, Bv9_203180_ajin, Bv9_203510_ixkh, Bv9_203610_dkoq, Bv9_204510_pdng, Bv9_204930_fqox, Bv9_205000_rxuk, Bv9_205791z3059, Bv9_206750_aefc, Bv9_207240_cnix, Bv9_207560_jqyt, Bv9_207581z3116,
Bv9_207920_sseh, Bv9_208421z3161, Bv9_209000_fazn, Bv9_209130_eics, Bv9_209670_zfng, Bv9_210111z3223, Bv9_212271z3272, Bv9_213260_ajic, Bv9_213870_jssh, Bv9_213871z3298, Bv9_214300_nfsx, Bv9_214410_jhxq, Bv9_215350_xwgq, Bv9_215390_firz, Bv9_216460_ckqk, Bv9_217330_ydhj, Bv9_217480_nskz, Bv9_218410_efie, Bv9_218570_fxdy, Bv9_219461z3324, Bv9_220300_mzaj, Bv9_220320_coip, Bv9_220890_axxh, Bv9_221220_moua, Bv9_222540_cfgq,
Bv9_222720_pppn, Bv9_222980_gskt, Bv9_223010_tskw, Bv9_224110_danr, Bv9_224130_ukhk, Bv9_224670_aurc, Bv9_224931z3346, Bv9_225410_jham, Bv9_225620_kyqd, Bv9_226101z3383, Bv_000750_ardw, Bv_001060_pkhf, Bv_001160_dwis, Bv_001810_zdxq, Bv_002120_fpmp, Bv_002130_pcwx, Bv_002160_fnot, Bv_002410_rsak, Bv_002440_hyag, Bv_002670_qkcd, Bv_003141z102, Bv_003600_wirm, Bv_003721z119, Bv_004470_wcgk, Bv_004480_jgkg,
Bv_004700_xatg, Bv_004890_nnqe, Bv_005680_ikut, Bv_006430_fshk, Bv_006440_yrzx, Bv_006521z204, Bv_006660_jkai, Bv_006861z210, Bv_007340_decc, Bv_007421z226, Bv_007441z229, Bv_008200_zqtr, Bv_008870_gftg, Bv_009030_uxzf, Bv_010610_uyfu, Bv_011230_qzse, Bv_011410_ndfg, Bv_012720_jksw, Bv_012761z396, Bv_013430_cehg, Bv_013550_czrc, Bv_014070_rcnr, Bv_014380_hzww, Bv_015240_xdwi, Bv_015850_roze,
Bv_016220_gyzy, Bv_016650_yydh, Bv_018011z874, Bv_018060_xdyc, Bv_018331z935, Bv_018491z964, Bv_018820_nhke, Bv_022041z1639, Bv_023441z1941, Bv_024100_wnnn, Bv_024131z2069, Bv_032641z4166, Bv_032990_kuuz, Bv_036171z5421, Bv_036901z5724, Bv_037351z5912, Bv_037981z6200, Bv_038071z6249, Bv_039001z6664, Bv_040571z7466, Bv_041601z8024, Bv_041751z8119, Bv_042881z9079, Bv_042921z9096
